TRNA-queuosine biosynthesis in Paraburkholderia bannensis

Class: tRNA modification. Proteins placed by automatic annotation (unreviewed entries).

Member: preQ1 synthase (EC 1.7.1.13). Genes: queF (F4827_006234, A0A7W9U5L5)
  7-aminomethyl-7-carbaguanine + 2 NADP(+) = 7-cyano-7-carbaguanine + 2 NADPH + 3 H(+) [RHEA:13409]
Member: tRNA-guanosine(34) preQ1 transglycosylase (EC 2.4.2.29). Genes: tgt (F4827_002738, A0A7W9WR76)
  7-aminomethyl-7-carbaguanine + guanosine(34) in tRNA = 7-aminomethyl-7-carbaguanosine(34) in tRNA + guanine [RHEA:24104]
Member: S-adenosylmethionine:tRNA ribosyltransferase-isomerase (EC 2.4.99.17). Genes: queA (F4827_002739, A0A7W9TWU7)
  7-aminomethyl-7-carbaguanosine(34) in tRNA + S-adenosyl-L-methionine = epoxyqueuosine(34) in tRNA + adenine + L-methionine + 2 H(+) [RHEA:32155]
Member: epoxyqueuosine reductase (EC 1.17.99.6). Genes: queG (F4827_002794, A0A7W9WT53)
  epoxyqueuosine(34) in tRNA + AH2 = queuosine(34) in tRNA + A + H2O [RHEA:32159]
